Organism: Ricinus communis. PlantSEED functional roles with their genes and reactions; genes were assigned by protein similarity to curated Arabidopsis enzymes.

Uroporphyrinogen III decarboxylase (EC 4.1.1.37)
  genes: 29836.m000579, 29729.m002340
  4 H+ + UroporphyrinogenIII => 4 CO2 + CoproporphyrinogenIII
Coproporphyrinogen III oxidase, aerobic (EC 1.3.3.3)
  genes: 29842.m003507
  O2 + 2 H+ + CoproporphyrinogenIII => 2 H2O + 2 CO2 + ProtoporphyrinogenIX
Protoporphyrinogen IX oxidase, aerobic, HemY (EC 1.3.3.4)
  genes: 30190.m010962, 30076.m004545
  3 O2 + 2 ProtoporphyrinogenIX <=> 6 H2O + 2 Protoporphyrin
Protoporphyrin IX Mg-chelatase subunit D (EC 6.6.1.1)
  genes: 30169.m006479
  H2O + ATP + Mg + Protoporphyrin <=> ADP + Phosphate + 3 H+ + Mg-protoporphyrin IX
Protoporphyrin IX Mg-chelatase subunit H (EC 6.6.1.1)
  genes: 29010.m000224
  H2O + ATP + Mg + Protoporphyrin <=> ADP + Phosphate + 3 H+ + Mg-protoporphyrin IX
Protoporphyrin IX Mg-chelatase subunit I (EC 6.6.1.1)
  genes: 29900.m001577
  H2O + ATP + Mg + Protoporphyrin <=> ADP + Phosphate + 3 H+ + Mg-protoporphyrin IX
Mg-protoporphyrin O-methyltransferase (EC 2.1.1.11)
  genes: 30147.m014411
  S-Adenosyl-L-methionine + Mg-protoporphyrin IX <=> S-Adenosyl-homocysteine + Mg-Protoporphyrin IX 13-monomethyl ester
Mg protoporphyrin IX monomethyl ester oxidative cyclase (aerobic) (EC 1.14.13.81)
  genes: 30045.m000485
  NADPH + O2 + H+ + Mg-Protoporphyrin IX 13-monomethyl ester => H2O + NADP + 13(1)-Hydroxy-Mg-protoporphyrin IX 13-monomethyl ester
  NADPH + O2 + H+ + 13(1)-Oxo-Mg-protoporphyrin IX 13-monomethyl ester => 2 H2O + NADP + Divinylprotochlorophyllide
  NADPH + O2 + H+ + 13(1)-Hydroxy-Mg-protoporphyrin IX 13-monomethyl ester => 2 H2O + NADP + 13(1)-Oxo-Mg-protoporphyrin IX 13-monomethyl ester
Divinyl (proto)chlorophyllide a 8-vinyl-reductase (EC 1.3.1.75)
  genes: 29726.m003992
  NADPH + H+ + Divinylprotochlorophyllide <=> NADP + monovinyl protochlorophyllide a
Geranylgeranyl diphosphate reductase (EC 1.3.1.83)
  genes: 29942.m000745, 30138.m004068
  NADPH + H+ + Tetrahydrogeranylgeranyl diphosphate => NADP + Phytyl diphosphate
  NADPH + H+ + Dihydrogeranylgeranyl diphosphate => NADP + Tetrahydrogeranylgeranyl diphosphate
  NADPH + H+ + Geranylgeranyl diphosphate => NADP + Dihydrogeranylgeranyl diphosphate
  NADPH + H+ + GG-chl a <=> NADP + dihydroGG-chl a
  NADPH + 2 H+ + tetrahydroGG-chl a <=> NADP + Chlorophyll a
  NADPH + H+ + dihydroGG-chl a <=> NADP + tetrahydroGG-chl a
Chlorophyll a synthase ChlG (EC 2.5.1.62)
  genes: 29601.m000449
  2 H+ + Chlorophyllide + Phytyl diphosphate <=> PPi + Chlorophyll a
  H+ + Geranylgeranyl diphosphate + Chlorophyllide <=> PPi + GG-chl a
Light-dependent protochlorophyllide reductase (EC 1.3.1.33)
  genes: 29983.m003226, 28460.m000082
  NADP + Chlorophyllide <=> NADPH + H+ + monovinyl protochlorophyllide a

PlantSEED subsystem: Chlorophyll Biosynthesis.
Class: Cofactors
MetaCyc pathways covered: 3,8-divinyl-chlorophyllide a biosynthesis I (aerobic, light-dependent); chlorophyll a biosynthesis II; chlorophyll a biosynthesis I